N-acetylneuraminate degradation in Paenibacillus catalpae

Class: Amino-sugar metabolism. Proteins placed by automatic annotation (unreviewed entries).

Sub-pathway: D-fructose 6-phosphate from N-acetylneuraminate
Step 5 of 5: glucosamine-6-phosphate deaminase (EC 3.5.99.6). Genes: nagB (SAMN05216378_2822, A0A1I1YUS6)
  alpha-D-glucosamine 6-phosphate + H2O = beta-D-fructose 6-phosphate + NH4(+) [RHEA:12172]
